Organism: Carpinus fangiana
Source: MapMan bin assignment (PLAZA 5.0)

Genes assigned to this bin (3):
- Cfa024000
- Cfa001170
- Cfa001469

MapMan bin: RNA biosynthesis > RNA polymerase II-dependent transcription > transcription co-activation > TFIId complex > component TAF11
Identifier: 15.3.4.2.7
Parent bin: RNA biosynthesis > RNA polymerase II-dependent transcription > transcription co-activation > TFIId complex
